Pathway: Cyanoamino acid metabolism - Moritella marina
KEGG pathway mmaa00460
Organism: Moritella marina (Prokaryotes > Bacteria > other Gammaproteobacteria > Moritella)
The steps and any description are KEGG's general ones. This genome's genes are matched to them by orthology.
Only part of this genome's gene assignments is listed here.
Class: Metabolism > Metabolism of other amino acids

Reactions
* L-Asparagine => L-Aspartate. L-Asparagine + H2O <=> L-Aspartate + Ammonia (R00485, EC 3.5.1.1). Catalysed by L-asparaginase: ansA (FR932_07835).
* 3-Cyano-L-alanine => gamma-Glutamyl-beta-cyanoalanine. 3-Cyano-L-alanine + L-Glutamate <=> gamma-Glutamyl-beta-cyanoalanine + H2O (R03970, EC 2.3.2.2). Catalysed by gamma-glutamyltranspeptidase / glutathione hydrolase: ggt (FR932_02830).
* 3-Aminopropiononitrile => gamma-Glutamyl-beta-aminopropiononitrile. 3-Aminopropiononitrile + L-Glutamate <=> gamma-Glutamyl-beta-aminopropiononitrile + H2O (R03971, EC 2.3.2.2). Catalysed by gamma-glutamyltranspeptidase / glutathione hydrolase: ggt.
* Glycine <=> L-Serine. 5,10-Methylenetetrahydrofolate + Glycine + H2O <=> Tetrahydrofolate + L-Serine (R00945, EC 2.1.2.1). Catalysed by glycine hydroxymethyltransferase: FR932_21350.
